Organism: Rousettus aegyptiacus. Proteins placed by automatic annotation (unreviewed entries).

Sub-pathway: XMP from IMP
Step 1 of 1: IMP dehydrogenase (EC 1.1.1.205). Genes: IMPDH (HJG63_006756, A0A7J8D5X6), IMPDH (HJG63_006757, A0A7J8HQX4)
  IMP + NAD(+) + H2O = XMP + NADH + H(+) [RHEA:11708]

Pathway: XMP biosynthesis via de novo pathway (purine metabolism) in Rousettus aegyptiacus.
